Sucrose biosynthesis

Organism: Capsella rubella
Source: Plant Reactome R-CRU-1119465; GO: sucrose biosynthetic process (GO:0005986)

Inferred computationally, by protein orthology, from the curated rice pathway; names of forms and residue numbers follow that pathway's proteins.

Parent pathway: Carbohydrate metabolism

Steps, following the curated links (steps without a link are placed after those that make their inputs):

Step 1: Phosphoglucomutase
Equation: G6P → G1P
Takes place in: cytosol
Enzyme or catalyst: Homologues of phosphoglucomutase, phosphoglucomutase activity (EC 5.4.2.2)
Where:
  G6P = alpha-D-glucose 6-phosphate(2-)
  G1P = alpha-D-glucose 1-phosphate(2-)
  Homologues of phosphoglucomutase = any of Carubv10028132m, Carubv10021333m, Carubv10008678m
Follows, from another pathway: UTP--glucose-1-phosphate uridylyltransferase (in Galactose degradation II)
Next: step 2
Leads on, in another pathway, to: UTP--glucose-1-phosphate uridylyltransferase (in Galactose degradation II); alpha-D-glucose 6-phosphate <=> fructose-6-phosphate [cytosol] (in Cytosolic glycolysis); ADP-glucose pyrophosphorylase (AGPase) (in Starch biosynthesis); Glucose-1-phosphate adenylyltransferase (amyloplast) (in Starch biosynthesis)

Step 2: UTP--glucose-1-phosphate uridylyltransferase
Equation: G1P + UTP → PPi + UDP-Glc
Takes place in: cytosol
Where:
  UDP-Glc = UDP-alpha-D-glucose(2-)

Step 3: Sucrose-phosphate synthase
Equation: UDP-Glc + Fru(6)P → UDP + sucrose-6-phosphate
Takes place in: cytosol
Enzyme or catalyst: sucrose-phosphate synthase, sucrose-phosphate synthase activity (EC 2.4.1.14)
Where:
  Fru(6)P = beta-D-fructofuranose 6-phosphate(2-)
  sucrose-6-phosphate = sucrose 6(F)-phosphate
  sucrose-phosphate synthase = any of Carubv10000112m, Carubv10000113m
Follows, from another pathway: UTP--glucose-1-phosphate uridylyltransferase (in Galactose degradation II)
Next: step 4

Step 4: Sucrose-phosphatase
Equation: H2O + sucrose-6-phosphate → Pi + Suc
Takes place in: cytosol
Enzyme or catalyst: Homologues of sucrose-phosphatase (LOC_OS01G27880.1), sucrose-phosphate phosphatase activity (EC 3.1.3.24)
Where:
  Suc = sucrose
  Homologues of sucrose-phosphatase (LOC_OS01G27880.1) = any of Carubv10019050m, Carubv10023659m, Carubv10017320m, Carubv10009241m

Step 5: Sucrose synthase
Equation: Fru + UDP-Glc → Suc + UDP
Takes place in: cytosol
Enzyme or catalyst: sucrose synthase, sucrose synthase activity (EC 2.4.1.13)
Where:
  Fru = D-fructose
  sucrose synthase = any of Homologues of sucrose synthase (LOC_OS07G42490.1), Carubv10019738m
  Homologues of sucrose synthase (LOC_OS07G42490.1) = any of Carubv10025867m, Carubv10000208m, Carubv10016702m
Follows, from another pathway: UDP-glucose 4-epimerase (in Galactose degradation II); UTP--glucose-1-phosphate uridylyltransferase (in Galactose degradation II)
Leads on, in another pathway, to: UTP--glucose-1-phosphate uridylyltransferase (in Galactose degradation II)

Participating genes (13): Carubv10000112m, Carubv10000113m, Carubv10000208m, Carubv10008678m, Carubv10009241m, Carubv10016702m, Carubv10017320m, Carubv10019050m, Carubv10019738m, Carubv10021333m, Carubv10023659m, Carubv10025867m, Carubv10028132m